Quinolate metabolism in Parambassis ranga

Class: Secondary metabolite metabolism. Proteins placed by automatic annotation (unreviewed entries).

Member: aminocarboxymuconate-semialdehyde decarboxylase (EC 4.1.1.45). Genes: acmsd (A0A6P7HG93)
  (2Z,4Z)-2-amino-3-carboxymuconate 6-semialdehyde + H(+) = 2-aminomuconate 6-semialdehyde + CO2 [RHEA:16557]
